Pathway: Monobactam biosynthesis - Lentilactobacillus curieae
KEGG pathway lcu00261
Organism: Lentilactobacillus curieae (Prokaryotes > Bacteria > Bacilli > Lentilactobacillus)
Derived from the reference map by orthology, which does not show that the pathway is active here.
Class: Metabolism > Biosynthesis of other secondary metabolites

Reactions:
- L-Aspartate => 4-Phospho-L-aspartate. ATP + L-Aspartate <=> ADP + 4-Phospho-L-aspartate (R00480, EC 2.7.2.4). Catalysed by aspartate kinase: PL11_004285, PL11_005260.
- Pyruvate + L-Aspartate 4-semialdehyde => (2S,4S)-4-Hydroxy-2,3,4,5-tetrahydrodipicolinate. L-Aspartate 4-semialdehyde + Pyruvate <=> (2S,4S)-4-Hydroxy-2,3,4,5-tetrahydrodipicolinate + H2O (R10147, EC 4.3.3.7). Catalysed by 4-hydroxy-tetrahydrodipicolinate synthase: PL11_005280.
- (2S,4S)-4-Hydroxy-2,3,4,5-tetrahydrodipicolinate => 2,3,4,5-Tetrahydrodipicolinate. 2,3,4,5-Tetrahydrodipicolinate + NAD+ + H2O <=> (2S,4S)-4-Hydroxy-2,3,4,5-tetrahydrodipicolinate + NADH + H+ (R04198, EC 1.17.1.8). Catalysed by 4-hydroxy-tetrahydrodipicolinate reductase: PL11_005285.
- (2S,4S)-4-Hydroxy-2,3,4,5-tetrahydrodipicolinate => 2,3,4,5-Tetrahydrodipicolinate. 2,3,4,5-Tetrahydrodipicolinate + NADP+ + H2O <=> (2S,4S)-4-Hydroxy-2,3,4,5-tetrahydrodipicolinate + NADPH + H+ (R04199, EC 1.17.1.8). Catalysed by 4-hydroxy-tetrahydrodipicolinate reductase: PL11_005285.

Other genes on the map:
- PL11_005295: aspartate-semialdehyde dehydrogenase [K00133; EC 1.2.1.11]
